# RAB6C
Organism: Homo sapiens
Evidence: text mining, prediction, high-throughput screens or automatic expansion of pathway diagrams; not curated as such by hand
Identifier: Q9H0N0
Protein name: Ras-related protein Rab-6C

Text-mined or predicted regulation:
TP53 (Cellular tumor antigen p53) induces transcription of RAB6C [ExTRI; PMID 18992151]
Transcription factors without a cited paper, each regulates transcription of RAB6C: CEBPA, CTCF, E2F1, EGR1, ESR1, FOS, FOXA1, GATA3, HNF4A, TFAP2C, ZNF263 [PAZAR, DoRothEA confidence D]